L-histidine biosynthesis in Orrella dioscoreae

Class: Amino-acid biosynthesis. Proteins placed by automatic annotation (unreviewed entries).

Sub-pathway: L-histidine from 5-phospho-alpha-D-ribose 1-diphosphate
Step 1 of 9: ATP phosphoribosyltransferase (EC 2.4.2.17). Genes: hisG (ODI_R0276, A0A1C3K1R8)
  1-(5-phospho-beta-D-ribosyl)-ATP + diphosphate = 5-phospho-alpha-D-ribose 1-diphosphate + ATP [RHEA:18473]
Step 2 of 9: phosphoribosyl-ATP diphosphatase (EC 3.6.1.31). Genes: hisE (ODI_R0268, A0A1C3K220)
  1-(5-phospho-beta-D-ribosyl)-ATP + H2O = 1-(5-phospho-beta-D-ribosyl)-5'-AMP + diphosphate + H(+) [RHEA:22828]
Step 3 of 9: phosphoribosyl-AMP cyclohydrolase (EC 3.5.4.19); phosphoribosyl-ATP diphosphatase (EC 3.6.1.31). Genes: hisI (ODI_R0269, A0A1C3K266)
  1-(5-phospho-beta-D-ribosyl)-5'-AMP + H2O = 1-(5-phospho-beta-D-ribosyl)-5-[(5-phospho-beta-D-ribosylamino)methylideneamino]imidazole-4-carboxamide [RHEA:20049]
  1-(5-phospho-beta-D-ribosyl)-ATP + H2O = 1-(5-phospho-beta-D-ribosyl)-5'-AMP + diphosphate + H(+) [RHEA:22828]
Step 4 of 9: 1-(5-phosphoribosyl)-5-[(5-phosphoribosylamino)methylideneamino]imidazole-4-carboxamide isomerase (EC 5.3.1.16). Genes: hisA (ODI_R0271, A0A1C3K224)
  1-(5-phospho-beta-D-ribosyl)-5-[(5-phospho-beta-D-ribosylamino)methylideneamino]imidazole-4-carboxamide = 5-[(5-phospho-1-deoxy-D-ribulos-1-ylimino)methylamino]-1-(5-phospho-beta-D-ribosyl)imidazole-4-carboxamide [RHEA:15469]
Step 5 of 9: imidazole glycerol-phosphate synthase (EC 4.3.2.10). Genes: ODI_R2818 (A0A1C3K001), hisF (ODI_R0270, A0A1C3K1U0)
  5-[(5-phospho-1-deoxy-D-ribulos-1-ylimino)methylamino]-1-(5-phospho-beta-D-ribosyl)imidazole-4-carboxamide + L-glutamine = D-erythro-1-(imidazol-4-yl)glycerol 3-phosphate + 5-amino-1-(5-phospho-beta-D-ribosyl)imidazole-4-carboxamide + L-glutamate + H(+) [RHEA:24793]
Step 5 of 9: imidazole glycerol-phosphate synthase (EC 4.3.2.10); glutaminase (EC 3.5.1.2). Genes: hisH (ODI_R2819, A0A1C3JZY5), hisH (ODI_R0272, A0A1C3K204)
  5-[(5-phospho-1-deoxy-D-ribulos-1-ylimino)methylamino]-1-(5-phospho-beta-D-ribosyl)imidazole-4-carboxamide + L-glutamine = D-erythro-1-(imidazol-4-yl)glycerol 3-phosphate + 5-amino-1-(5-phospho-beta-D-ribosyl)imidazole-4-carboxamide + L-glutamate + H(+) [RHEA:24793]
  L-glutamine + H2O = L-glutamate + NH4(+) [RHEA:15889]
Step 6 of 9: imidazoleglycerol-phosphate dehydratase (EC 4.2.1.19). Genes: hisB (ODI_R0273, A0A1C3K1S1)
  D-erythro-1-(imidazol-4-yl)glycerol 3-phosphate = 3-(imidazol-4-yl)-2-oxopropyl phosphate + H2O [RHEA:11040]
Step 7 of 9: histidinol-phosphate transaminase (EC 2.6.1.9). Genes: hisC (ODI_R0274, A0A1C3K1S8), hisC (ODI_R1955, A0A1C3K8H8)
  L-histidinol phosphate + 2-oxoglutarate = 3-(imidazol-4-yl)-2-oxopropyl phosphate + L-glutamate [RHEA:23744]
Step 9 of 9: histidinol dehydrogenase (EC 1.1.1.23). Genes: hisD (ODI_R0275, A0A1C3K1T7)
  L-histidinol + 2 NAD(+) + H2O = L-histidine + 2 NADH + 3 H(+) [RHEA:20641]

Not placed at a step:
Other members. Genes: hisZ (ODI_R1960, A0A1C3K8K2)
